Pathway: Ribosome - Microbacterium lemovicicum
KEGG pathway mlv03010
Organism: Microbacterium lemovicicum (Prokaryotes > Bacteria > Actinomycetota > Microbacterium)
Derived from the reference map by orthology, which does not show that the pathway is active here.
Class: Genetic Information Processing > Translation

## Genes
- CVS47_01110: 16S ribosomal RNA [K01977]
- CVS47_02999: 16S ribosomal RNA [K01977]
- CVS47_01111: 23S ribosomal RNA [K01980]
- CVS47_02998: 23S ribosomal RNA [K01980]
- CVS47_01112: 5S ribosomal RNA [K01985]
- CVS47_02997: 5S ribosomal RNA [K01985]
- rpsA (CVS47_01216): 30S ribosomal protein S1 [K02945]
- rpsB (CVS47_01635): 30S ribosomal protein S2 [K02967]
- rpsC (CVS47_00450): 30S ribosomal protein S3 [K02982]
- rpsD (CVS47_01386): 30S ribosomal protein S4 [K02986]
- rpsE (CVS47_00460): 30S ribosomal protein S5 [K02988]
- rpsF (CVS47_03337): 30S ribosomal protein S6 [K02990]
- rpsG (CVS47_00434): 30S ribosomal protein S7 [K02992]
- rpsH (CVS47_00457): 30S ribosomal protein S8 [K02994]
- rpsI (CVS47_00507): 30S ribosomal protein S9 [K02996]
- rpsJ (CVS47_00443): 30S ribosomal protein S10 [K02946]
- rpsK (CVS47_00470): 30S ribosomal protein S11 [K02948]
- rpsL (CVS47_00433): 30S ribosomal protein S12 [K02950]
- rpsM (CVS47_00469): 30S ribosomal protein S13 [K02952]
- rpsN (CVS47_03236): 30S ribosomal protein S14 [K02954]
- rpsO (CVS47_01033): 30S ribosomal protein S15 [K02956]
- rpsP (CVS47_01651): 30S ribosomal protein S16 [K02959]
- rpsQ (CVS47_00453): 30S ribosomal protein S17 [K02961]
- rpsR1 (CVS47_03335): 30S ribosomal protein S18 1 [K02963]
- rpsS (CVS47_00448): 30S ribosomal protein S19 [K02965]
- rpsT (CVS47_01531): 30S ribosomal protein S20 [K02968]
- rplA (CVS47_02441): 50S ribosomal protein L1 [K02863]
- rplB (CVS47_00447): 50S ribosomal protein L2 [K02886]
- rplC (CVS47_00444): 50S ribosomal protein L3 [K02906]
- rplD (CVS47_00445): 50S ribosomal protein L4 [K02926]
- rplE (CVS47_00456): 50S ribosomal protein L5 [K02931]
- rplF (CVS47_00458): 50S ribosomal protein L6 [K02933]
- rplI (CVS47_03334): 50S ribosomal protein L9 [K02939]
- rplJ (CVS47_02431): 50S ribosomal protein L10 [K02864]
- rplK (CVS47_02442): 50S ribosomal protein L11 [K02867]
- rplL (CVS47_02430): 50S ribosomal protein L7/L12 [K02935]
- rplM (CVS47_00506): 50S ribosomal protein L13 [K02871]
- rplN (CVS47_00454): 50S ribosomal protein L14 [K02874]
- rplO (CVS47_00462): 50S ribosomal protein L15 [K02876]
- rplP (CVS47_00451): 50S ribosomal protein L16 [K02878]
- rplQ (CVS47_00472): 50S ribosomal protein L17 [K02879]
- rplR (CVS47_00459): 50S ribosomal protein L18 [K02881]
- rplS (CVS47_01645): 50S ribosomal protein L19 [K02884]
- rplT (CVS47_01089): 50S ribosomal protein L20 [K02887]
- rplU (CVS47_01553): 50S ribosomal protein L21 [K02888]
- rplV (CVS47_00449): 50S ribosomal protein L22 [K02890]
- rplW (CVS47_00446): 50S ribosomal protein L23 [K02892]
- rplX (CVS47_00455): 50S ribosomal protein L24 [K02895]
- rplY (CVS47_01973): 50S ribosomal protein L25 [K02897]
- rpmA (CVS47_01552): 50S ribosomal protein L27 [K02899]
- rpmB (CVS47_03238): 50S ribosomal protein L28 [K02902]
- rpmC (CVS47_00452): 50S ribosomal protein L29 [K02904]
- rpmD (CVS47_00461): 50S ribosomal protein L30 [K02907]
- rpmE2 (CVS47_01265): 50S ribosomal protein L31 type [K02909]
- rpmF (CVS47_01668): 50S ribosomal protein L32 [K02911]
- rpmG2 (CVS47_03237): 50S ribosomal protein L33 2 [K02913]
- rpmH (CVS47_03365): 50S ribosomal protein L34 [K02914]
- rpmI (CVS47_01088): 50S ribosomal protein L35 [K02916]
- rpmJ (CVS47_00468): 50S ribosomal protein L36 [K02919]
